Organism: Avena sativa

Inferred computationally, by protein orthology, from the curated rice pathway; names of forms and residue numbers follow that pathway's proteins.

Steps (the source gives no order; links and order are inferred where one step's product is used by another):

Step 1. aspartate kinase plastidic
Inputs: L-Asp + ATP
Outputs: 4-Phospho-L-aspartate + ADP
Compartment: plastid stroma
Catalyst: aspartate kinase, aspartate kinase activity (EC 2.7.2.4)
Where:
  L-Asp = L-aspartate(1-)
  4-Phospho-L-aspartate = 4-phospho-L-aspartic acid
  aspartate kinase = any of Homologues of aspartokinase (LOC_OS03G63330.1), Homologues of aspartokinase 3 (LOC_OS01G70300.1), Homologues of bifunctional aspartokinase/homoserine dehydrogenase (LOC_OS09G12290.1)
  Homologues of aspartokinase (LOC_OS03G63330.1) = any of AVESA.00001b.r3.7Cg0000112, AVESA.00001b.r3.4Ag0002136, AVESA.00001b.r3.4Dg0002493
  Homologues of aspartokinase 3 (LOC_OS01G70300.1) = any of AVESA.00001b.r3.4Ag0003460, AVESA.00001b.r3.4Dg0003586, AVESA.00001b.r3.4Dg0003003
  Homologues of bifunctional aspartokinase/homoserine dehydrogenase (LOC_OS09G12290.1) = any of AVESA.00001b.r3.5Dg0001726, AVESA.00001b.r3.5Cg0001761, AVESA.00001b.r3.5Ag0002172
Leads to: step 2

Step 2. aspartate-semialdehyde dehydrogenase plastidic
Inputs: 4-Phospho-L-aspartate + NADPH + H+
Outputs: L-Aspartate 4-semialdehyde + NADP+ + Pi
Compartment: plastid stroma
Catalyst: Homologues of semialdehyde dehydrogenase (LOC_OS03G55280.1), aspartate-semialdehyde dehydrogenase (NADP+) activity (EC 1.2.1.11)
Where:
  L-Aspartate 4-semialdehyde = L-aspartic 4-semialdehyde
  Homologues of semialdehyde dehydrogenase (LOC_OS03G55280.1) = any of AVESA.00001b.r3.4Dg0001924, AVESA.00001b.r3.4Ag0001583, AVESA.00001b.r3.7Cg0000711
Follows, from another pathway: aspartate kinase
Leads to: step 3

Step 3. dihydrodipicolinate synthase plastidic
Inputs: L-Aspartate 4-semialdehyde + PYR
Outputs: 2,3-Dihydrodipicolinate + 2 H2O
Compartment: plastid stroma
Catalyst: Homologues of dihydrodipicolinate synthase (LOC_OS04G18200.1), amine-lyase activity (EC 4.3.3)
Where:
  PYR = pyruvate
  2,3-Dihydrodipicolinate = (S)-2,3-dihydrodipicolinic acid
  Homologues of dihydrodipicolinate synthase (LOC_OS04G18200.1) = any of AVESA.00001b.r3.2Ag0001842, AVESA.00001b.r3.2Dg0001765, AVESA.00001b.r3.2Cg0002546
Leads to: step 4

Step 4. dihydrodipicolinate reductase plastidic
Inputs: 2,3-Dihydrodipicolinate + H+ + NAD(P)H
Outputs: L-2,3,4,5-Tetrahydrodipicolinate + NAD(P)+
Compartment: plastid stroma
Catalyst: dihydrodipicolinate reductase, 4-hydroxy-tetrahydrodipicolinate reductase activity (EC 1.17.1.8)
Where:
  NAD(P)H = any of NADH, NADPH
  L-2,3,4,5-Tetrahydrodipicolinate = (S)-2,3,4,5-tetrahydrodipicolinate(2-)
  NAD(P)+ = any of NAD+, NADP+
  dihydrodipicolinate reductase = any of Homologues of dihydrodipicolinate reductase (LOC_OS02G24020.1), AVESA.00001b.r3.4Ag0002597, Homologues of dihydrodipicolinate reductase (LOC_OS03G14120.1)
  Homologues of dihydrodipicolinate reductase (LOC_OS02G24020.1) = any of AVESA.00001b.r3.7Ag0000244, AVESA.00001b.r3.3Dg0002519, AVESA.00001b.r3.1Dg0002527
  Homologues of dihydrodipicolinate reductase (LOC_OS03G14120.1) = any of AVESA.00001b.r3.5Ag0000270, AVESA.00001b.r3.4Cg0003542, AVESA.00001b.r3.1Dg0002894
Follows, from another pathway: dihydrodipicolinate synthase
Leads to: step 5

Step 5. diaminopimelate aminotransferase plastidic
Inputs: L-2,3,4,5-Tetrahydrodipicolinate + L-Glu + H2O
Outputs: LL-2,6-Diaminopimelate + 2OG
Compartment: plastid stroma
Catalyst: diaminopimelate aminotransferase, transaminase activity (EC 2.6.1)
Where:
  L-Glu = L-glutamate(1-)
  LL-2,6-Diaminopimelate = LL-2,6-diaminopimelic acid
  2OG = 2-oxoglutarate(2-)
  diaminopimelate aminotransferase = any of Homologues of Aminotransferase (LOC_Os03g09910), Homologues of diaminopimelate aminotransferase (LOC_Os03g18810)
  Homologues of Aminotransferase (LOC_Os03g09910) = any of AVESA.00001b.r3.5Ag0000021, AVESA.00001b.r3.4Cg0001385, AVESA.00001b.r3.1Dg0003150
  Homologues of diaminopimelate aminotransferase (LOC_Os03g18810) = any of AVESA.00001b.r3.5Dg0000145, AVESA.00001b.r3.5Ag0000539, AVESA.00001b.r3.4Cg0003228
Follows, from another pathway: dihydrodipicolinate reductase

Step 6. diaminopimelate decarboxylase plastidic
Inputs: H+ + meso-diaminopimelate
Outputs: CO2 + L-Lys
Compartment: plastid stroma
Catalyst: Homologues of pyridoxal-dependent decarboxylase protein (LOC_OS02G24354.1), diaminopimelate decarboxylase activity (EC 4.1.1.20)
Where:
  meso-diaminopimelate = meso-2,6-diaminopimelic acid
  L-Lys = L-lysinium(1+)
  Homologues of pyridoxal-dependent decarboxylase protein (LOC_OS02G24354.1) = any of AVESA.00001b.r3.5Cg0002014, AVESA.00001b.r3.5Dg0001945, AVESA.00001b.r3.5Ag0002408

Genes (31): AVESA.00001b.r3.1Dg0002527, AVESA.00001b.r3.1Dg0002894, AVESA.00001b.r3.1Dg0003150, AVESA.00001b.r3.2Ag0001842, AVESA.00001b.r3.2Cg0002546, AVESA.00001b.r3.2Dg0001765, AVESA.00001b.r3.3Dg0002519, AVESA.00001b.r3.4Ag0001583, AVESA.00001b.r3.4Ag0002136, AVESA.00001b.r3.4Ag0002597, AVESA.00001b.r3.4Ag0003460, AVESA.00001b.r3.4Cg0001385, AVESA.00001b.r3.4Cg0003228, AVESA.00001b.r3.4Cg0003542, AVESA.00001b.r3.4Dg0001924, AVESA.00001b.r3.4Dg0002493, AVESA.00001b.r3.4Dg0003003, AVESA.00001b.r3.4Dg0003586, AVESA.00001b.r3.5Ag0000021, AVESA.00001b.r3.5Ag0000270, AVESA.00001b.r3.5Ag0000539, AVESA.00001b.r3.5Ag0002172, AVESA.00001b.r3.5Ag0002408, AVESA.00001b.r3.5Cg0001761, AVESA.00001b.r3.5Cg0002014, AVESA.00001b.r3.5Dg0000145, AVESA.00001b.r3.5Dg0001726, AVESA.00001b.r3.5Dg0001945, AVESA.00001b.r3.7Ag0000244, AVESA.00001b.r3.7Cg0000112, AVESA.00001b.r3.7Cg0000711

Pathway: Lysine biosynthesis VI
Plant Reactome R-ASA-1119419; GO: obsolete L-lysine biosynthetic process via diaminopimelate (GO:0009089)

Parent pathway: Amino acid biosynthesis